External stimuli response > pathogen > effector-triggered immunity (ETI) network > co-regulatory protein (RAR1)
Oryza sativa ssp. indica, MapMan bin assignment (PLAZA 5.0)

Identifier: 26.9.2.5
Parent bin: External stimuli response > pathogen > effector-triggered immunity (ETI) network

Genes assigned to this bin (1):
- OsR498G0204006800.01
